Vesicle trafficking > post-Golgi trafficking > vesicle tethering > TRAPP-III-complex-specific components > component TRAPPC12
Zostera marina, MapMan bin assignment (PLAZA 5.0)

Identifier: 22.3.4.7.3
Parent bin: Vesicle trafficking > post-Golgi trafficking > vesicle tethering > TRAPP-III-complex-specific components

Genes assigned to this bin (1):
- Zosma01g29790
